SEPTIN14: predicted functional interactions
Reactome functional interaction network. Organism: Homo sapiens.

SEPTIN14 has a predicted functional interaction (classifier score) with DCTN1 (0.89), DCTN3 (0.89), SEPTIN1 (0.96), SEPTIN10 (0.99), SEPTIN11 (0.98), SEPTIN12 (0.93), SEPTIN2 (0.96), SEPTIN3 (0.99), SEPTIN4 (0.89), SEPTIN5 (0.95), SEPTIN6 (0.96), SEPTIN7 (0.98), SEPTIN8 (0.99), SEPTIN9 (0.93).